Peptidoglycan biosynthesis - Agrococcus sp. SGAir0287
KEGG pathway agg00550
Organism: Agrococcus sp. SGAir0287 (Prokaryotes > Bacteria > Actinomycetota > Agrococcus)
Projected from a reference pathway through KEGG orthologs, so not all of it need apply to this organism.
Class: Metabolism > Glycan biosynthesis and metabolism

## Reactions
  UDP-N-acetyl-alpha-D-glucosamine => UDP-N-acetyl-3-(1-carboxyvinyl)-D-glucosamine. Phosphoenolpyruvate + UDP-N-acetyl-alpha-D-glucosamine <=> UDP-N-acetyl-3-(1-carboxyvinyl)-D-glucosamine + Orthophosphate (R00660, EC 2.5.1.7). Catalysed by UDP-N-acetylglucosamine 1-carboxyvinyltransferase: murA (C1N71_04525).
  UDP-N-acetyl-3-(1-carboxyvinyl)-D-glucosamine => UDP-N-acetylmuramate. UDP-N-acetylmuramate + NAD+ <=> UDP-N-acetyl-3-(1-carboxyvinyl)-D-glucosamine + NADH + H+ (R03191, EC 1.3.1.98). Catalysed by UDP-N-acetylmuramate dehydrogenase: C1N71_02860.
  UDP-N-acetylmuramate => UDP-N-acetylmuramoyl-L-alanine. ATP + UDP-N-acetylmuramate + L-Alanine <=> ADP + Orthophosphate + UDP-N-acetylmuramoyl-L-alanine (R03193, EC 6.3.2.8). Catalysed by UDP-N-acetylmuramate--alanine ligase: murC (C1N71_08740).
  UDP-N-acetylmuramoyl-L-alanine => UDP-N-acetylmuramoyl-L-alanyl-D-glutamate. ATP + UDP-N-acetylmuramoyl-L-alanine + D-Glutamate <=> ADP + Orthophosphate + UDP-N-acetylmuramoyl-L-alanyl-D-glutamate (R02783, EC 6.3.2.9). Catalysed by UDP-N-acetylmuramoylalanine--D-glutamate ligase: C1N71_08755.
  UDP-N-acetylmuramoyl-L-alanyl-gamma-D-glutamyl-L-lysine + D-Alanyl-D-alanine => UDPMurNAc(oyl-L-Ala-D-gamma-Glu-L-Lys-D-Ala-D-Ala). ATP + UDP-N-acetylmuramoyl-L-alanyl-gamma-D-glutamyl-L-lysine + D-Alanyl-D-alanine <=> ADP + Orthophosphate + UDPMurNAc(oyl-L-Ala-D-gamma-Glu-L-Lys-D-Ala-D-Ala) (R04573, EC 6.3.2.10). Catalysed by UDP-N-acetylmuramoyl-tripeptide--D-alanyl-D-alanine ligase: C1N71_08765.
  UDPMurNAc(oyl-L-Ala-D-gamma-Glu-L-Lys-D-Ala-D-Ala) + di-trans,poly-cis-Undecaprenyl phosphate => MurAc(oyl-L-Ala-D-gamma-Glu-L-Lys-D-Ala-D-Ala)-diphospho-undecaprenol. UDPMurNAc(oyl-L-Ala-D-gamma-Glu-L-Lys-D-Ala-D-Ala) + di-trans,poly-cis-Undecaprenyl phosphate <=> UMP + MurAc(oyl-L-Ala-D-gamma-Glu-L-Lys-D-Ala-D-Ala)-diphospho-undecaprenol (R05629, EC 2.7.8.13). Catalysed by phospho-N-acetylmuramoyl-pentapeptide-transferase: C1N71_08760.
  MurAc(oyl-L-Ala-D-gamma-Glu-L-Lys-D-Ala-D-Ala)-diphospho-undecaprenol => Undecaprenyl-diphospho-N-acetylmuramoyl-(N-acetylglucosamine)-L-alanyl-gamma-D-glutamyl-L-lysyl-D-alanyl-D-alanine. MurAc(oyl-L-Ala-D-gamma-Glu-L-Lys-D-Ala-D-Ala)-diphospho-undecaprenol + UDP-N-acetyl-alpha-D-glucosamine <=> Undecaprenyl-diphospho-N-acetylmuramoyl-(N-acetylglucosamine)-L-alanyl-gamma-D-glutamyl-L-lysyl-D-alanyl-D-alanine + UDP (R05662, EC 2.4.1.227). Catalysed by UDP-N-acetylglucosamine--N-acetylmuramyl-(pentapeptide) pyrophosphoryl-undecaprenol N-acetylglucosamine transferase: C1N71_08745.
  Undecaprenyl-diphospho-N-acetylmuramoyl-(N-acetylglucosamine)-L-alanyl-gamma-D-glutamyl-L-lysyl-D-alanyl-D-alanine => Undecaprenyl-diphospho-N-acetylmuramoyl-(N-acetylglucosamine)-L-alanyl-D-isoglutaminyl-L-lysyl-D-alanyl-D-alanine. ATP + Undecaprenyl-diphospho-N-acetylmuramoyl-(N-acetylglucosamine)-L-alanyl-gamma-D-glutamyl-L-lysyl-D-alanyl-D-alanine + Ammonia <=> ADP + Orthophosphate + Undecaprenyl-diphospho-N-acetylmuramoyl-(N-acetylglucosamine)-L-alanyl-D-isoglutaminyl-L-lysyl-D-alanyl-D-alanine (R05030, EC 6.3.5.13). Catalysed by lipid II isoglutaminyl synthase (glutamine-hydrolysing): C1N71_04440; lipid II isoglutaminyl synthase (glutamine-hydrolysing): C1N71_04445.
  UDP-N-acetylmuramoyl-L-alanyl-D-glutamate => UDP-N-acetylmuramoyl-L-alanyl-gamma-D-glutamyl-meso-2,6-diaminopimelate. ATP + UDP-N-acetylmuramoyl-L-alanyl-D-glutamate + meso-2,6-Diaminoheptanedioate <=> ADP + Orthophosphate + UDP-N-acetylmuramoyl-L-alanyl-gamma-D-glutamyl-meso-2,6-diaminopimelate (R02788, EC 6.3.2.13). Catalysed by UDP-N-acetylmuramoyl-L-alanyl-D-glutamate--2,6-diaminopimelate ligase: C1N71_08770.
  UDP-N-acetylmuramoyl-L-alanyl-gamma-D-glutamyl-meso-2,6-diaminopimelate + D-Alanyl-D-alanine => UDP-N-acetylmuramoyl-L-alanyl-D-glutamyl-6-carboxy-L-lysyl-D-alanyl-D-alanine. ATP + UDP-N-acetylmuramoyl-L-alanyl-gamma-D-glutamyl-meso-2,6-diaminopimelate + D-Alanyl-D-alanine <=> ADP + Orthophosphate + UDP-N-acetylmuramoyl-L-alanyl-D-glutamyl-6-carboxy-L-lysyl-D-alanyl-D-alanine (R04617, EC 6.3.2.10). Catalysed by UDP-N-acetylmuramoyl-tripeptide--D-alanyl-D-alanine ligase: C1N71_08765.
  UDP-N-acetylmuramoyl-L-alanyl-D-glutamyl-6-carboxy-L-lysyl-D-alanyl-D-alanine + di-trans,poly-cis-Undecaprenyl phosphate => Undecaprenyl-diphospho-N-acetylmuramoyl-L-alanyl-D-glutamyl-meso-2,6-diaminopimeloyl-D-alanyl-D-alanine. UDP-N-acetylmuramoyl-L-alanyl-D-glutamyl-6-carboxy-L-lysyl-D-alanyl-D-alanine + di-trans,poly-cis-Undecaprenyl phosphate <=> UMP + Undecaprenyl-diphospho-N-acetylmuramoyl-L-alanyl-D-glutamyl-meso-2,6-diaminopimeloyl-D-alanyl-D-alanine (R05630, EC 2.7.8.13). Catalysed by phospho-N-acetylmuramoyl-pentapeptide-transferase: C1N71_08760.
  Undecaprenyl-diphospho-N-acetylmuramoyl-L-alanyl-D-glutamyl-meso-2,6-diaminopimeloyl-D-alanyl-D-alanine => Undecaprenyl-diphospho-N-acetylmuramoyl-(N-acetylglucosamine)-L-alanyl-D-glutamyl-meso-2,6-diaminopimeloyl-D-alanyl-D-alanine. Undecaprenyl-diphospho-N-acetylmuramoyl-L-alanyl-D-glutamyl-meso-2,6-diaminopimeloyl-D-alanyl-D-alanine + UDP-N-acetyl-alpha-D-glucosamine <=> Undecaprenyl-diphospho-N-acetylmuramoyl-(N-acetylglucosamine)-L-alanyl-D-glutamyl-meso-2,6-diaminopimeloyl-D-alanyl-D-alanine + UDP (R05032, EC 2.4.1.227). Catalysed by UDP-N-acetylglucosamine--N-acetylmuramyl-(pentapeptide) pyrophosphoryl-undecaprenol N-acetylglucosamine transferase: C1N71_08745.
  UDP-N-acetyl-3-(1-carboxyvinyl)-D-glucosamine => UDP-N-acetylmuramate. UDP-N-acetylmuramate + NADP+ <=> UDP-N-acetyl-3-(1-carboxyvinyl)-D-glucosamine + NADPH + H+ (R03192, EC 1.3.1.98). Catalysed by UDP-N-acetylmuramate dehydrogenase: C1N71_02860.
  trans,trans-Farnesyl diphosphate => di-trans,poly-cis-Undecaprenyl diphosphate. trans,trans-Farnesyl diphosphate + 8 Isopentenyl diphosphate <=> di-trans,poly-cis-Undecaprenyl diphosphate + 8 Diphosphate (R06447, EC 2.5.1.31). Catalysed by undecaprenyl diphosphate synthase: C1N71_08375.
  di-trans,poly-cis-Undecaprenyl diphosphate => di-trans,poly-cis-Undecaprenyl phosphate. di-trans,poly-cis-Undecaprenyl diphosphate + H2O <=> di-trans,poly-cis-Undecaprenyl phosphate + Orthophosphate (R05627, EC 3.6.1.27). Catalysed by undecaprenyl-diphosphatase: C1N71_07070.

## Other genes on the map
  C1N71_08750: cell division protein FtsW [K03588; EC 2.4.99.28]
  C1N71_08775: hypothetical protein [K03587; EC 3.4.16.4]
  C1N71_00135: cell division protein FtsI [K05364]
  C1N71_07105: hypothetical protein [K07258; EC 3.4.16.4]
  C1N71_02130: hypothetical protein [K07260; EC 3.4.17.14]
  C1N71_03555: hypothetical protein [K07260; EC 3.4.17.14]
